AGORA2 Coprococcus eutactus ERR1022477: Phenylalanine metabolism
Organism: Coprococcus eutactus ERR1022477
11 reactions and 11 genes.

1. 3-deoxy-D-arabino-heptulosonate 7-phosphate synthetase, EC 4.1.2.15
   D-Erythrose 4-phosphate + H2O + Phosphoenolpyruvate -> 2-Dehydro-3-deoxy-D-arabino-heptonate 7-phosphate + phosphate  (cytosol)
   Genes: unknown genes and ERR1022477.contigs.RAST.CDS.2197

2. 3-dehydroquinate synthase, EC 4.2.3.4
   2-Dehydro-3-deoxy-D-arabino-heptonate 7-phosphate -> 3-Dehydroquinate + phosphate  (cytosol)
   Genes: ERR1022477.contigs.RAST.CDS.2151

3. 3-dehydroquinate dehydratase, irreversible, EC 4.2.1.10
   3-Dehydroquinate -> 3-Dehydroshikimate + H2O  (cytosol)
   Genes: ERR1022477.contigs.RAST.CDS.1228

4. shikimate dehydrogenase, EC 1.1.1.25
   3-Dehydroshikimate + H+ + NADPH <-> NADP+ + Shikimate  (cytosol)
   Genes: ERR1022477.contigs.RAST.CDS.2489

5. shikimate kinase, EC 2.7.1.71
   ATP + Shikimate -> ADP + H+ + Shikimate 5-phosphate  (cytosol)
   Genes: ERR1022477.contigs.RAST.CDS.1055

6. 3-phosphoshikimate 1-carboxyvinyltransferase, EC 2.5.1.19
   Phosphoenolpyruvate + Shikimate 5-phosphate <-> 5-O-(1-Carboxyvinyl)-3-phosphoshikimate + phosphate  (cytosol)
   Genes: ERR1022477.contigs.RAST.CDS.2621

7. chorismate synthase, EC 4.2.3.5
   5-O-(1-Carboxyvinyl)-3-phosphoshikimate -> chorismate + phosphate  (cytosol)
   Genes: ERR1022477.contigs.RAST.CDS.2064

8. 4-hydroxy-2-oxopentanoate aldolase, EC 4.1.3.39
   4-Hydroxy-2-oxopentanoate -> Acetaldehyde + Pyruvate  (cytosol)
   Genes: ERR1022477.contigs.RAST.CDS.1572

9. L-arogenate:2-oxoglutarate aminotransferase, EC 2.6.1.57
   L-Arogenate + Oxaloacetate <-> L-aspartate + Prephenate  (cytosol)
   Genes: ERR1022477.contigs.RAST.CDS.41

10. prephenate dehydratase, EC 4.2.1.51
   H+ + Prephenate -> CO2 + H2O + keto-phenylpyruvate  (cytosol)
   Genes: ERR1022477.contigs.RAST.CDS.977

11. Phenylalanine Transaminase, EC 2.6.1.1, 2.6.1.42, 2.6.1.5, 2.6.1.57, 2.6.1.58, 2.6.1.9
   2-Oxoglutarate + L-phenylalanine <-> L-glutamate + keto-phenylpyruvate  (cytosol)
   Genes: ERR1022477.contigs.RAST.CDS.41 or (ERR1022477.contigs.RAST.CDS.2367 and unknown gene)

Genes: ERR1022477.contigs.RAST.CDS.2064, ERR1022477.contigs.RAST.CDS.2197, ERR1022477.contigs.RAST.CDS.2151, ERR1022477.contigs.RAST.CDS.1228, ERR1022477.contigs.RAST.CDS.1572, ERR1022477.contigs.RAST.CDS.41, ERR1022477.contigs.RAST.CDS.2367, ERR1022477.contigs.RAST.CDS.977, ERR1022477.contigs.RAST.CDS.2621, ERR1022477.contigs.RAST.CDS.2489, ERR1022477.contigs.RAST.CDS.1055